L-cysteine biosynthesis in Lipotes vexillifer

Class: Amino-acid biosynthesis. Proteins placed by automatic annotation (unreviewed entries).

Sub-pathway: L-cysteine from L-homocysteine and L-serine
Step 1 of 2: cystathionine beta-synthase (EC 4.2.1.22). Genes: CBS (A0A340WQV5)
  L-homocysteine + L-serine = L,L-cystathionine + H2O [RHEA:10112]
Step 2 of 2: cystathionine gamma-lyase (EC 4.4.1.1); homocysteine desulfhydrase (EC 4.4.1.2). Genes: CTH (A0A340YGY3)
  L,L-cystathionine + H2O = 2-oxobutanoate + L-cysteine + NH4(+) [RHEA:14005]
  L-homocysteine + H2O = 2-oxobutanoate + hydrogen sulfide + NH4(+) + H(+) [RHEA:14501]
  L-homoserine = 2-oxobutanoate + NH4(+) [RHEA:24923]
  L-cysteine + H2O = hydrogen sulfide + pyruvate + NH4(+) + H(+) [RHEA:24931]
  L-selenocystathionine + H2O = L-selenocysteine + 2-oxobutanoate + NH4(+) [RHEA:31151]
Step 2 of 2: cystathionine gamma-lyase (EC 4.4.1.1); homocysteine desulfhydrase (EC 4.4.1.2). Genes: CTH (A0A340YI10)
  L,L-cystathionine + H2O = 2-oxobutanoate + L-cysteine + NH4(+) [RHEA:14005]
  L-homocysteine + H2O = 2-oxobutanoate + hydrogen sulfide + NH4(+) + H(+) [RHEA:14501]
  L-cysteine + H2O = hydrogen sulfide + pyruvate + NH4(+) + H(+) [RHEA:24931]
  L-homoserine = 2-oxobutanoate + NH4(+) [RHEA:24923]
  L-selenocystathionine + H2O = L-selenocysteine + 2-oxobutanoate + NH4(+) [RHEA:31151]
Step 2 of 2: cystathionine gamma-lyase (EC 4.4.1.1); homocysteine desulfhydrase (EC 4.4.1.2). Genes: CTH (A0A340YDD8)
  L,L-cystathionine + H2O = 2-oxobutanoate + L-cysteine + NH4(+) [RHEA:14005]
  L-homoserine = 2-oxobutanoate + NH4(+) [RHEA:24923]
  L-cysteine + H2O = hydrogen sulfide + pyruvate + NH4(+) + H(+) [RHEA:24931]
  L-homocysteine + H2O = 2-oxobutanoate + hydrogen sulfide + NH4(+) + H(+) [RHEA:14501]
  L-selenocystathionine + H2O = L-selenocysteine + 2-oxobutanoate + NH4(+) [RHEA:31151]
Step 2 of 2: cystathionine gamma-lyase (EC 4.4.1.1); homocysteine desulfhydrase (EC 4.4.1.2). Genes: CTH (A0A340YFL7)
  L,L-cystathionine + H2O = 2-oxobutanoate + L-cysteine + NH4(+) [RHEA:14005]
  L-cysteine + H2O = hydrogen sulfide + pyruvate + NH4(+) + H(+) [RHEA:24931]
  L-homoserine = 2-oxobutanoate + NH4(+) [RHEA:24923]
  L-homocysteine + H2O = 2-oxobutanoate + hydrogen sulfide + NH4(+) + H(+) [RHEA:14501]
  L-selenocystathionine + H2O = L-selenocysteine + 2-oxobutanoate + NH4(+) [RHEA:31151]
